MapMan bin: Protein homeostasis > ubiquitin-proteasome system > ubiquitin-fold protein deconjugation > ubiquitin deconjugation > UCH deubiquitinase activities
Species: Miscanthus sinensis
Database: MapMan bin assignment (PLAZA 5.0)
Identifier: 19.2.3.1.3
Parent bin: Protein homeostasis > ubiquitin-proteasome system > ubiquitin-fold protein deconjugation > ubiquitin deconjugation
Child terms with annotated genes: Protein homeostasis > ubiquitin-proteasome system > ubiquitin-fold protein deconjugation > ubiquitin deconjugation > UCH deubiquitinase activities > deubiquitinase (UCH1/2) (5); Protein homeostasis > ubiquitin-proteasome system > ubiquitin-fold protein deconjugation > ubiquitin deconjugation > UCH deubiquitinase activities > deubiquitinase (UCH3) (5)

Protein homeostasis > ubiquitin-proteasome system > ubiquitin-fold protein deconjugation > ubiquitin deconjugation > UCH deubiquitinase activities > deubiquitinase (UCH1/2) (5):
MisinT416500 Misin07G271000 Misin08G333800 Misin07G547400 Misin01G427300

Protein homeostasis > ubiquitin-proteasome system > ubiquitin-fold protein deconjugation > ubiquitin deconjugation > UCH deubiquitinase activities > deubiquitinase (UCH3) (5):
- Misin12G170000
- Misin11G257600
- Misin07G430400
- Misin08G227700
- Misin12G266100
